EMBL GEMs Streptomyces thermoautotrophicus UBT1: Valine, leucine, and isoleucine metabolism
Organism: Streptomyces thermoautotrophicus UBT1
20 reactions and 18 genes.
The model file names no subsystems; reactions are grouped by the subsystem or pathway that their identifiers have in BiGG, VMH, KEGG or MetaCyc, so a group may be only a fragment of its pathway.

reaction | equation | compartment | EC | gene rule | PMID
3-hydroxyisobutyryl-CoA hydrolase | H2O + (S)-3-Hydroxyisobutyryl-CoA => Coenzyme A + H+ + 3-Hydroxy-2-methylpropanoate | cytosol | 3.1.2.4 | - | -
3-hydroxyisobutyrate dehydrogenase | Nicotinamide adenine dinucleotide + 3-Hydroxy-2-methylpropanoate => H+ + Nicotinamide adenine dinucleotide - reduced + (S)-Methylmalonate semialdehyde | cytosol | 1.1.1.35 | - | -
Acetolactate synthase | H+ + 2 Pyruvate => (S)-2-Acetolactate + CO2 | cytosol | 2.2.1.6 | WP_066885274.1 and WP_066885277.1 | -
Ketol-acid reductoisomerase (2,3-dihydroxy-3-methylbutanoate) | (R)-2,3-Dihydroxy-3-methylbutanoate + Nicotinamide adenine dinucleotide phosphate <=> (S)-2-Acetolactate + H+ + Nicotinamide adenine dinucleotide phosphate - reduced | cytosol | 1.1.1.86 | WP_067069578.1 | -
Acyl CoA dehydrogenase  isobutyryl CoA | O2 + 2 Isobutyryl-CoA => 2 H2O + 2 2-Methylprop-2-enoyl-CoA | cytosol | 1.3.99.2 | WP_067068448.1 or WP_079045925.1 | -
Dihydroxy-acid dehydratase (2,3-dihydroxy-3-methylbutanoate) | (R)-2,3-Dihydroxy-3-methylbutanoate => 3-Methyl-2-oxobutanoate + H2O | cytosol | 4.2.1.9 | WP_066885270.1 or WP_067068559.1 | -
2-isopropylmalate synthase | 3-Methyl-2-oxobutanoate + Acetyl-CoA + H2O => 3-Carboxy-3-hydroxy-4-methylpentanoate + Coenzyme A + H+ | cytosol | 2.3.3.13 | WP_066885300.1 or WP_066886751.1 or WP_066891887.1 | -
2-isopropylmalate hydratase | 2-Isopropylmaleate + H2O <=> 3-Carboxy-3-hydroxy-4-methylpentanoate | cytosol | 4.2.1.33 | WP_066885314.1 and WP_066885317.1 | -
Valine dehydrogenase | H2O + Nicotinamide adenine dinucleotide + L-Valine <=> 3-Methyl-2-oxobutanoate + H+ + Nicotinamide adenine dinucleotide - reduced + Ammonium | cytosol | 1.4.1.23, 1.4.1.9 | WP_079046282.1 | -
Valine transaminase | 2-Oxoglutarate + L-Valine <=> 3-Methyl-2-oxobutanoate + L-Glutamate | cytosol | 2.6.1.6 | WP_066885297.1 or WP_067069359.1 | -
Isoleucine transaminase | 2-Oxoglutarate + L-Isoleucine <=> (S)-3-Methyl-2-oxopentanoate + L-Glutamate | cytosol | 2.6.1.42 | WP_066885297.1 or WP_067069359.1 | -
Leucine transaminase | 2-Oxoglutarate + L-Leucine <=> 4-Methyl-2-oxopentanoate + L-Glutamate | cytosol | 2.6.1.67 | WP_066885297.1 or WP_067069359.1 | -
L leucine dehydrogenase | H2O + L-Leucine + Nicotinamide adenine dinucleotide <=> 4-Methyl-2-oxopentanoate + H+ + Nicotinamide adenine dinucleotide - reduced + Ammonium | cytosol | 1.4.1.9 | WP_079046282.1 | -
3-isopropylmalate dehydrogenase | 3-Carboxy-2-hydroxy-4-methylpentanoate + Nicotinamide adenine dinucleotide => 3-Carboxy-4-methyl-2-oxopentanoate + H+ + Nicotinamide adenine dinucleotide - reduced | cytosol | 1.1.1.85 | WP_066885295.1 | -
2-Oxo-4-methyl-3-carboxypentanoate decarboxylation | 3-Carboxy-4-methyl-2-oxopentanoate + H+ => 4-Methyl-2-oxopentanoate + CO2 | cytosol | 1.1.1.85 | none (spontaneous) | -
3-isopropylmalate dehydratase | 3-Carboxy-2-hydroxy-4-methylpentanoate <=> 2-Isopropylmaleate + H2O | cytosol | 4.2.1.33 | WP_066885314.1 and WP_066885317.1 | -
L-threonine deaminase | L-Threonine => 2-Oxobutanoate + Ammonium | cytosol | 4.3.1.19 | WP_067071889.1 or WP_079101811.1 | -
2-aceto-2-hydroxybutanoate synthase | 2-Oxobutanoate + H+ + Pyruvate => (S)-2-Aceto-2-hydroxybutanoate + CO2 | cytosol | 2.2.1.6 | - | -
Ketol-acid reductoisomerase (2-Acetolactate) | (S)-2-Aceto-2-hydroxybutanoate + H+ + Nicotinamide adenine dinucleotide phosphate - reduced <=> (R)-2,3-Dihydroxy-3-methylpentanoate + Nicotinamide adenine dinucleotide phosphate | cytosol | 1.1.1.86 | WP_067069578.1 | -
Dihydroxy-acid dehydratase (2,3-dihydroxy-3-methylpentanoate) | (R)-2,3-Dihydroxy-3-methylpentanoate => (S)-3-Methyl-2-oxopentanoate + H2O | cytosol | 4.2.1.9 | WP_067068559.1 | -